Pathway: alpha-Linolenic acid metabolism - Apis cerana (Asiatic honeybee)
KEGG pathway acer00592
Organism: Apis cerana (Asiatic honeybee) (Eukaryotes > Animals > Insects > Hymenoptera)
The steps and any description are KEGG's general ones. This genome's genes are matched to them by orthology.
Class: Metabolism > Lipid metabolism

Reactions:
  OPC8-CoA => trans-2-Enoyl-OPC8-CoA. OPC8-CoA + FAD <=> trans-2-Enoyl-OPC8-CoA + FADH2 (R07888, EC 1.3.3.6). Catalysed by acyl-CoA oxidase: 107994105, 107993340.
  OPC6-CoA => trans-2-Enoyl-OPC6-CoA. OPC6-CoA + FAD <=> trans-2-Enoyl-OPC6-CoA + FADH2 (R07892, EC 1.3.3.6). Catalysed by acyl-CoA oxidase: 107994105, 107993340.
  OPC4-CoA => trans-2-Enoyl-OPC4-CoA. OPC4-CoA + FAD <=> trans-2-Enoyl-OPC4-CoA + FADH2 (R07896, EC 1.3.3.6). Catalysed by acyl-CoA oxidase: 107994105, 107993340.
  Phosphatidylcholine => (9Z,12Z,15Z)-Octadecatrienoic acid. Phosphatidylcholine + H2O <=> 1-Acyl-sn-glycero-3-phosphocholine + (9Z,12Z,15Z)-Octadecatrienoic acid (R07859, EC 3.1.1.4). Catalysed by secretory phospholipase A2: 107994340, GXIVsPLA2 (107994624), 107995275, Pla2 (107998818), 108002478, 107999396; calcium-independent phospholipase A2: iPLA2-VIA (107999863).
